# Rfc1
Organism: Mus musculus (translated from human by orthology)
Evidence: text mining, prediction, high-throughput screens or automatic expansion of pathway diagrams; not curated as such by hand
Identifier: P35601
Protein name: Replication factor C subunit 1

Text-mined or predicted regulation:
1. Phosphorylation at Ser107 by Csnk1d [KEA; PMID 17570479]; Csnk2a2 [KEA; PMID 17570479]
2. Phosphorylation at Ser189 by Prkdc [KEA; PMID 17570479]